Organism: Fragaria vesca
Source: MapMan bin assignment (PLAZA 5.0)

Genes assigned to this bin (2):
- FvH4_4g11870
- FvH4_7g05040

MapMan bin: Vesicle trafficking > endocytic trafficking > ESCRT-mediated sorting > ESCRT-II complex > component VPS36
Identifier: 22.4.1.2.3
Parent bin: Vesicle trafficking > endocytic trafficking > ESCRT-mediated sorting > ESCRT-II complex
